UDP-alpha-D-glucuronate biosynthesis in Streptomyces collinus Tu 365

Class: Nucleotide-sugar biosynthesis. Proteins placed by automatic annotation (unreviewed entries).

Sub-pathway: UDP-alpha-D-glucuronate from UDP-alpha-D-glucose
Step 1 of 1: UDP-glucose 6-dehydrogenase (EC 1.1.1.22). Genes: B446_15845 (S5VHJ2)
  UDP-alpha-D-glucose + 2 NAD(+) + H2O = UDP-alpha-D-glucuronate + 2 NADH + 3 H(+) [RHEA:23596]
